Organism: Hordeum vulgare subsp. vulgare
Source: BarleyCyc enzyme list, placed on PMN pathways by enzyme name (computationally predicted pathway/genome database)

Reaction steps:
1. (E)-4-coumaroyl-CoA + NADPH + H+ => dihydro-4-coumaroyl-CoA + NADP+ (EC 1.3.1.117)
   no enzyme is linked to this step in the database
2. dihydro-4-coumaroyl-CoA + 3 malonyl-CoA + 3 H+ => phloretin + 4 coenzyme A + 3 CO2 (EC 2.3.1.74)
   no enzyme is linked to this step in the database
3. UDP-α-D-glucose + phloretin => phlorizin + UDP (EC 2.4.1.357)
   enzyme: phloretin UDP-glycosyltransferase, encoded by HORVU.MOREX.r3.2HG0096540, HORVU.MOREX.r3.3HG0227940

Genes (2): HORVU.MOREX.r3.2HG0096540, HORVU.MOREX.r3.3HG0227940

Pathway name: phloridzin biosynthesis

Identifier: PWY-6515
Pathway class: Flavonoid Biosynthesis
Expected taxonomic range: Viridiplantae
Expected taxonomic range: Viridiplantae
References: PMID 20356611, 20410591

Summary (from the reference record of this pathway):
phlorizin is a phenylproponoid derivative also known as phloretin 2-beta glucoside, it is a dihydrochalcone and the structure closely resembles the precursors chalcones [PMID 20356611]. phlorizin was first discovered in 1835 as a bitter tasting compound in barks of apple trees. Its distribution in the plant kingdom seems more widely present in the Malus species. Tissue distribution of the compound differs considerably; in Malus pumila and Lithocarpus polystachyus it mainly exists in fruits, in Malus hupehensis it is found in the stem and root barks, young leaves and fruits. The root bark contained more of it than the stem bark [PMID 20410591]. In Malus domestica, 90% of the soluble phenolics in the leaves is that of the dihydrochalcone phlorizin. This compound has been used for medicinal properties for a long time, modern medicine uses it in the control of blood sugar levels, protective agent to the heart from scavenging oxygen free radicals and antioxidant injuries. Studies have also shown that phlorizin has estrogenic and antiestrogenic activities [PMID 20410591]. Dihydrochalcones are related to flavonoids but very less is known about their biosynthetic route, some enzymes have been cloned and it seems to depend on the presence of a dehydrogenase that can convert the substrate p-dihydrocoumaroyl-CoA from 4-coumaroyl-CoA. No phlorizin biosynthesis occurs in Pyrus communis which is a closely related species of apples. This is due to the absence of the enzyme capable of catalyzing the first step of the biosynthesis namely the formation of p-dihydrocoumaroyl-CoA from 4-coumaroyl-CoA.
